# Protein biosynthesis > ribosome biogenesis > rRNA biosynthesis > rRNA processing factor (IRP1)

Organism: Lotus japonicus
Source: MapMan bin assignment (MapMan store resource 543)

Genes assigned to this bin (2):
- lotjagi3g1v0085200
- lotjagi2g1v0314000

Identifier: 17.1.1.4
Parent bin: Protein biosynthesis > ribosome biogenesis > rRNA biosynthesis
